# Glycolysis / Gluconeogenesis - Thiothrix subterranea
KEGG pathway tsb00010
Organism: Thiothrix subterranea (Prokaryotes > Bacteria > other Gammaproteobacteria > Thiothrix)
Derived from the reference map by orthology, which does not show that the pathway is active here.
Class: Metabolism > Carbohydrate metabolism

Glycolysis (Embden-Meyerhof pathway), glucose => pyruvate (module M00001, complete in this genome):
1. alpha-D-Glucose => alpha-D-Glucose 6-phosphate. ATP + alpha-D-Glucose <=> ADP + alpha-D-Glucose 6-phosphate (R01786, EC 2.7.1.2). Catalysed by glucokinase: glk (HMY34_09400).
2. alpha-D-Glucose 6-phosphate <=> D-Fructose 6-phosphate (R13199, EC 5.3.1.9). Catalysed by glucose-6-phosphate isomerase: pgi (HMY34_09405).
3. D-Fructose 6-phosphate => D-Fructose 1,6-bisphosphate. ATP + D-Fructose 6-phosphate <=> ADP + D-Fructose 1,6-bisphosphate (R00756, EC 2.7.1.11). Catalysed by ATP-dependent phosphofructokinase / diphosphate-dependent phosphofructokinase: HMY34_11200.
4. D-Fructose 1,6-bisphosphate <=> Glycerone phosphate + D-Glyceraldehyde 3-phosphate (R01068, EC 4.1.2.13). Catalysed by fructose-bisphosphate aldolase, class II: HMY34_11335.
5. Glycerone phosphate <=> D-Glyceraldehyde 3-phosphate. D-Glyceraldehyde 3-phosphate <=> Glycerone phosphate (R01015, EC 5.3.1.1). Catalysed by triosephosphate isomerase (TIM): HMY34_03615.
6. D-Glyceraldehyde 3-phosphate <=> 3-Phospho-D-glyceroyl phosphate. D-Glyceraldehyde 3-phosphate + Orthophosphate + NAD+ <=> 3-Phospho-D-glyceroyl phosphate + NADH + H+ (R01061, EC 1.2.1.12). Catalysed by glyceraldehyde 3-phosphate dehydrogenase (phosphorylating): gap (HMY34_11320).
7. 3-Phospho-D-glyceroyl phosphate <=> 3-Phospho-D-glycerate. ATP + 3-Phospho-D-glycerate <=> ADP + 3-Phospho-D-glyceroyl phosphate (R01512, EC 2.7.2.3). Catalysed by phosphoglycerate kinase: HMY34_11325.
8. 3-Phospho-D-glycerate <=> 2-Phospho-D-glycerate. 2-Phospho-D-glycerate <=> 3-Phospho-D-glycerate (R01518, EC 5.4.2.12). Catalysed by 2,3-bisphosphoglycerate-independent phosphoglycerate mutase: HMY34_11365.
9. 2-Phospho-D-glycerate <=> Phosphoenolpyruvate. 2-Phospho-D-glycerate <=> Phosphoenolpyruvate + H2O (R00658, EC 4.2.1.11). Catalysed by enolase 1/2/3: eno (HMY34_01760).
10. Phosphoenolpyruvate => Pyruvate. ATP + Pyruvate <=> ADP + Phosphoenolpyruvate (R00200, EC 2.7.1.40). Catalysed by pyruvate kinase: pyk (HMY34_11330).

Gluconeogenesis, oxaloacetate => fructose-6P (module M00003, complete in this genome):
1. Oxaloacetate => Phosphoenolpyruvate. ATP + Oxaloacetate <=> ADP + Phosphoenolpyruvate + CO2 (R00341, EC 4.1.1.49). Catalysed by phosphoenolpyruvate carboxykinase (ATP): pckA (HMY34_02175).
2. Phosphoenolpyruvate <=> 2-Phospho-D-glycerate. Reaction R00658 (eno), as in step 9 of module M00001.
3. 2-Phospho-D-glycerate <=> 3-Phospho-D-glycerate. Reaction R01518 (HMY34_11365), as in step 8 of module M00001.
4. 3-Phospho-D-glycerate <=> 3-Phospho-D-glyceroyl phosphate. Reaction R01512 (HMY34_11325), as in step 7 of module M00001.
5. 3-Phospho-D-glyceroyl phosphate <=> D-Glyceraldehyde 3-phosphate. Reaction R01061 (gap), as in step 6 of module M00001.
6. D-Glyceraldehyde 3-phosphate <=> Glycerone phosphate. Reaction R01015 (HMY34_03615), as in step 5 of module M00001.
7. Glycerone phosphate + D-Glyceraldehyde 3-phosphate <=> D-Fructose 1,6-bisphosphate. Reaction R01068 (HMY34_11335), as in step 4 of module M00001.
8. D-Fructose 1,6-bisphosphate => D-Fructose 6-phosphate. D-Fructose 1,6-bisphosphate + H2O <=> D-Fructose 6-phosphate + Orthophosphate (R00762, EC 3.1.3.11). Catalysed by fructose-1,6-bisphosphatase I: HMY34_09065.

Pyruvate oxidation, pyruvate => acetyl-CoA (module M00307, complete in this genome):
1. Pyruvate + Thiamin diphosphate => 2-(alpha-Hydroxyethyl)thiamine diphosphate. Pyruvate + Thiamin diphosphate <=> 2-(alpha-Hydroxyethyl)thiamine diphosphate + CO2 (R00014, EC 1.2.4.1). Catalysed by pyruvate dehydrogenase E1 component: aceE (HMY34_17290).
2. 2-(alpha-Hydroxyethyl)thiamine diphosphate + Enzyme N6-(lipoyl)lysine <=> [Dihydrolipoyllysine-residue acetyltransferase] S-acetyldihydrolipoyllysine + Thiamin diphosphate (R03270, EC 1.2.4.1). Catalysed by pyruvate dehydrogenase E1 component: aceE.
3. [Dihydrolipoyllysine-residue acetyltransferase] S-acetyldihydrolipoyllysine <=> Acetyl-CoA + Enzyme N6-(dihydrolipoyl)lysine. Acetyl-CoA + Enzyme N6-(dihydrolipoyl)lysine <=> CoA + [Dihydrolipoyllysine-residue acetyltransferase] S-acetyldihydrolipoyllysine (R02569, EC 2.3.1.12). Catalysed by pyruvate dehydrogenase E2 component (dihydrolipoyllysine-residue acetyltransferase): aceF (HMY34_17295).
Alternative to steps 1-3: Pyruvate => Acetyl-CoA. Pyruvate + CoA + NAD+ <=> Acetyl-CoA + CO2 + NADH + H+ (R00209, EC 1.2.1.104). Catalysed by pyruvate dehydrogenase E1 component: aceE; dihydrolipoyl dehydrogenase: lpdA (HMY34_17305), lpdA (HMY34_02330); pyruvate dehydrogenase E2 component (dihydrolipoyllysine-residue acetyltransferase): aceF.
4. Enzyme N6-(dihydrolipoyl)lysine <=> Enzyme N6-(lipoyl)lysine. Enzyme N6-(dihydrolipoyl)lysine + NAD+ <=> Enzyme N6-(lipoyl)lysine + NADH + H+ (R07618, EC 1.8.1.4). Catalysed by dihydrolipoyl dehydrogenase: lpdA.

Further reactions:
beta-D-Glucose => beta-D-Glucose 6-phosphate. ATP + beta-D-Glucose <=> ADP + beta-D-Glucose 6-phosphate (R01600, EC 2.7.1.2). Catalysed by glucokinase: glk.
alpha-D-Glucose 6-phosphate <=> beta-D-Glucose 6-phosphate (R02739, EC 5.1.3.15, 5.3.1.9). Catalysed by glucose-6-phosphate 1-epimerase: HMY34_16785; glucose-6-phosphate isomerase: pgi.
alpha-D-Glucose 6-phosphate <=> beta-D-Fructose 6-phosphate (R02740, EC 5.3.1.9). Catalysed by glucose-6-phosphate isomerase: pgi.
D-Fructose 6-phosphate <=> D-Fructose 1,6-bisphosphate. Diphosphate + D-Fructose 6-phosphate <=> Orthophosphate + D-Fructose 1,6-bisphosphate (R00764, EC 2.7.1.90). Catalysed by ATP-dependent phosphofructokinase / diphosphate-dependent phosphofructokinase: HMY34_11200.
Pyruvate <=> Phosphoenolpyruvate. ATP + Pyruvate + H2O <=> AMP + Phosphoenolpyruvate + Orthophosphate (R00199, EC 2.7.9.2). Catalysed by pyruvate, water dikinase: ppsA (HMY34_15315).
Acetate => Acetyl-CoA. ATP + Acetate + CoA <=> AMP + Diphosphate + Acetyl-CoA (R00235, EC 6.2.1.1). Catalysed by acetyl-CoA synthetase: acs (HMY34_07235).
Acetaldehyde <=> Acetate. Acetaldehyde + NADP+ + H2O <=> Acetate + NADPH + H+ (R00711, EC 1.2.1.-). Catalysed by aldehyde dehydrogenase: HMY34_07720.
Ethanol <=> Acetaldehyde. Ethanol + NAD+ <=> Acetaldehyde + NADH + H+ (R00754, EC 1.1.1.1). Catalysed by S-(hydroxymethyl)glutathione dehydrogenase / alcohol dehydrogenase: HMY34_17655.
D-Glucose 1-phosphate <=> alpha-D-Glucose 6-phosphate (R00959, EC 5.4.2.2). Catalysed by phosphoglucomutase: HMY34_15555; phosphomannomutase / phosphoglucomutase: HMY34_02215.

Modules complete in this genome:
Glycolysis, core module involving three-carbon compounds (M00002)
Gluconeogenesis, oxaloacetate => fructose-6P (M00003)
Glycolysis (Embden-Meyerhof pathway), glucose => pyruvate (M00001)
Pyruvate oxidation, pyruvate => acetyl-CoA (M00307)
